D-Alanine metabolism in Rhodococcus opacus (strain B4)
Subsystem of Path2Models BMID000000141993, a genome-scale metabolic model of Rhodococcus opacus (strain B4). It holds 2 reactions and 4 genes.
The model assigns no subsystems; reactions are grouped by the KEGG pathway of their KEGG reaction, so a group may be only a fragment of its pathway. Arrows are two-way because the pipeline did not curate directions.

- H(+) + D-alanyl-D-alanine + ADP + phosphate <=> 2 D-alanine zwitterion + ATP in the intracellular. D-alanine:D-alanine ligase (ADP-forming) (EC 6.3.2.4), encoded by ROP_65580 or MetaCyc_GH0Q_6608_MONOMER. KEGG R01150.
- D-alanine zwitterion <=> L-alanine zwitterion in the intracellular. alanine racemase (EC 5.1.1.1), encoded by ROP_62400 or MetaCyc_GH0Q_6286_MONOMER. KEGG R00401.